A KEGG organism pathway
Organism: Apis florea (little honeybee) (Eukaryotes > Animals > Insects > Hymenoptera)
Genes are placed on KEGG's reference pathway by orthology. The organism may not use every step.

Reactions:
- Phenylpyruvate <=> L-Phenylalanine. L-Phenylalanine + 2-Oxoglutarate <=> Phenylpyruvate + L-Glutamate (R00694, EC 2.6.1.1, 2.6.1.5). Catalysed by tyrosine aminotransferase: Tat (100871484); aspartate aminotransferase, cytoplasmic: Got1 (100868252); aspartate aminotransferase, mitochondrial: Got2 (100868975).
- Phenylpyruvate => 2-Hydroxyphenylacetate. Phenylpyruvate + Oxygen <=> 2-Hydroxyphenylacetate + CO2 (R01372, EC 1.13.11.27). Catalysed by 4-hydroxyphenylpyruvate dioxygenase: Hpd (100871841).
- Phenylacetaldehyde <=> Phenylacetic acid. Phenylacetaldehyde + NAD+ + H2O <=> Phenylacetic acid + NADH + H+ (R02536, EC 1.2.1.5). Catalysed by aldehyde dehydrogenase (NAD(P)+): Aldh-III (100868513).
- Phenylacetaldehyde <=> Phenylacetic acid. Phenylacetaldehyde + NADP+ + H2O <=> Phenylacetic acid + NADPH + H+ (R02537, EC 1.2.1.5). Catalysed by aldehyde dehydrogenase (NAD(P)+): Aldh-III.
- L-Phenylalanine => Phenethylamine. L-Phenylalanine <=> Phenethylamine + CO2 (R00699, EC 4.1.1.28). Catalysed by aromatic-L-amino-acid/L-tryptophan decarboxylase: Ddc (100868484), 100868361.
- L-Phenylalanine => L-Tyrosine. Tetrahydrobiopterin + L-Phenylalanine + Oxygen <=> Dihydrobiopterin + L-Tyrosine + H2O (R01795, EC 1.14.16.1). Catalysed by phenylalanine-4-hydroxylase: Hn (100869210).

Compounds on the reference map, across all species:
Pyruvate; Acetyl-CoA; Succinate; L-Phenylalanine; L-Tyrosine; Acetaldehyde; Succinyl-CoA; Fumarate; Phenylpyruvate; trans-Cinnamate; Benzoyl-CoA; Phenylacetyl-CoA; 2-Hydroxy-2,4-pentadienoate; Phenylacetaldehyde; 4-Hydroxyphenylacetate; 3-(2-Hydroxyphenyl)propanoate; trans-2-Hydroxycinnamate; alpha-Oxo-benzeneacetic acid; 3-Oxoadipyl-CoA; D-Phenylalanine; 2-Phenylacetamide; 2-Hydroxy-3-phenylpropenoate; N-Acetyl-L-phenylalanine; 4-Hydroxy-2-oxopentanoate; 3-(2,3-Dihydroxyphenyl)propanoate; Phenylacetylglutamine; 2-Hydroxy-6-oxonona-2,4-diene-1,9-dioate; Phenethylamine; 3-Hydroxyphenylacetate; Phenylacetylglycine; Phenyllactate; Phenylpropanoate; 2-Hydroxyphenylacetate; Phenylethyl alcohol; 2,6-Dihydroxyphenylacetate; Phenylacetic acid; 3-(3-Hydroxyphenyl)propanoic acid; cis-3-(Carboxy-ethyl)-3,5-cyclo-hexadiene-1,2-diol; trans-3-Hydroxycinnamate; cis-3-(3-Carboxyethenyl)-3,5-cyclohexadiene-1,2-diol; trans-2,3-Dihydroxycinnamate; 2-Hydroxy-6-ketononatrienedioate; 5-Carboxy-2-pentenoyl-CoA; (3S)-3-Hydroxyadipyl-CoA; Phenylglyoxylyl-CoA; 3-Oxo-5,6-dehydrosuberyl-CoA; 3-Oxo-5,6-dehydrosuberyl-CoA semialdehyde; 2-Oxepin-2(3H)-ylideneacetyl-CoA; 2-(1,2-Epoxy-1,2-dihydrophenyl)acetyl-CoA

This pathway is Phenylalanine metabolism - Apis florea (little honeybee).
KEGG pathway aflr00360
Class: Metabolism > Amino acid metabolism

Related pathways:
- Glycolysis / Gluconeogenesis; Citrate cycle (TCA cycle); Tyrosine metabolism; Phenylalanine, tyrosine and tryptophan biosynthesis
